A KEGG organism pathway
Organism: Salvia miltiorrhiza (redroot sage) (Eukaryotes > Plants > Eudicots > Mint family)
The steps and any description are KEGG's general ones. This genome's genes are matched to them by orthology.
Only part of this genome's gene assignments is listed here.

[Genes]
  131021864: nucleobase-ascorbate transporter 11 [K14611]
  131016541: LIMR family protein At5g01460-like isoform X1 [K14617]
  131022647: LIMR family protein At5g01460 isoform X1 [K14617]

Name of this pathway: Vitamin digestion and absorption - Salvia miltiorrhiza (redroot sage)
KEGG pathway smil04977
Class: Organismal Systems > Digestive system
